# Cell cycle organisation > DNA replication > elongation > single-stranded-DNA binding RPA complex > component RPA2

Organism: Anthoceros agrestis
Source: MapMan bin assignment (PLAZA 5.0)

Genes assigned to this bin (1):
- AagrBONN_evm.TU.Sc2ySwM_362.752

Identifier: 13.2.3.5.2
Parent bin: Cell cycle organisation > DNA replication > elongation > single-stranded-DNA binding RPA complex
